Organism: Cryobacterium cheniae. Proteins placed by automatic annotation (unreviewed entries).

Sub-pathway: 2-amino-4-hydroxy-6-hydroxymethyl-7,8-dihydropteridine diphosphate from 7,8-dihydroneopterin triphosphate
Step 3 of 4: dihydroneopterin aldolase (EC 4.1.2.25). Genes: folB (E3T23_02045, A0A4R8XWX4)
  7,8-dihydroneopterin = 6-hydroxymethyl-7,8-dihydropterin + glycolaldehyde [RHEA:10540]
Step 4 of 4: 2-amino-4-hydroxy-6-hydroxymethyldihydropteridine diphosphokinase (EC 2.7.6.3). Genes: folK (E3T23_02040, A0A4V3IIR8)
  6-hydroxymethyl-7,8-dihydropterin + ATP = (7,8-dihydropterin-6-yl)methyl diphosphate + AMP + H(+) [RHEA:11412]

Not placed at a step:
Other members. Genes: folP (E3T23_03865, A0A4R8XW88)

Pathway: tetrahydrofolate biosynthesis (cofactor biosynthesis) in Cryobacterium cheniae.
